One subsystem of Aliivibrio_finisterrensis_MAG_01_testmultiplegenomes (TheMEMOLab/SalmonMicrobialGenomeAtlas_SMGA), a genome-scale metabolic model of Aliivibrio finisterrensis: 21 reactions and 8 genes.
The model file names no subsystems; reactions are grouped by the subsystem or pathway that their identifiers have in BiGG, VMH, KEGG or MetaCyc, so a group may be only a fragment of its pathway.

1. Acetyl CoA carbon dioxide ligase ADP forming, EC 6.4.1.2
   ATP + Bicarbonate + Acetyl-CoA -> H+ + ADP + Phosphate + Malonyl CoA  (cytosol)
   Genes: Aliivibrio_finisterrensis_MAG_01__testmultiplegenomes.RAST.CDS.826

2. Palmitate CoA ligase AMP forming, EC 6.2.1.3
   ATP + Coenzyme A + Hexadecanoate (n-C16:0) -> H+ + Diphosphate + AMP + Palmitoyl-CoA (n-C16:0CoA)  (cytosol)
   Genes: Aliivibrio_finisterrensis_MAG_01__testmultiplegenomes.RAST.CDS.644 or Aliivibrio_finisterrensis_MAG_01__testmultiplegenomes.RAST.CDS.1369 or Aliivibrio_finisterrensis_MAG_01__testmultiplegenomes.RAST.CDS.1524 or Aliivibrio_finisterrensis_MAG_01__testmultiplegenomes.RAST.CDS.1361

3. Tetradecanoyl acyl carrier protein malonyl CoA C acyltransferasedecarboxylating oxoacyl and enoyl reducing, EC 1.3.1.9, 2.3.1.86
   2 H+ + Nicotinamide adenine dinucleotide - reduced + Trans-Tetradec-2-enoyl-[acyl-carrier protein] -> Nicotinamide adenine dinucleotide + Myristoyl-ACP (n-C14:0ACP)  (cytosol)
   Genes: Aliivibrio_finisterrensis_MAG_01__testmultiplegenomes.RAST.CDS.588

4. Tetradecanoyl acyl carrier protein malonyl acyl carrier protein C acyltransferase decarboxylating, EC 2.3.1.179, 2.3.1.180, 2.3.1.41
   Myristoyl-ACP (n-C14:0ACP) + Malonyl-[acyl-carrier protein] -> CO2 + ACP + 3 Oxohexadecanoyl acp  (cytosol)
   Genes: Aliivibrio_finisterrensis_MAG_01__testmultiplegenomes.RAST.CDS.1588

5. Decanoyl acyl carrier protein malonyl CoA C acyltransferasedecarboxylating oxoacyl and enoyl reducing, EC 1.3.1.9, 2.3.1.86
   2 H+ + Nicotinamide adenine dinucleotide - reduced + Trans Dec 2 enoyl acyl carrier protein -> Nicotinamide adenine dinucleotide + Decanoyl-ACP (n-C10:0ACP)  (cytosol)
   Genes: Aliivibrio_finisterrensis_MAG_01__testmultiplegenomes.RAST.CDS.588

6. Decanoyl acyl carrier protein malonyl acyl carrier protein C acyltransferase decarboxylating, EC 2.3.1.179, 2.3.1.180, 2.3.1.41
   Decanoyl-ACP (n-C10:0ACP) + Malonyl-[acyl-carrier protein] -> CO2 + ACP + 3 Oxododecanoyl acyl carrier protein  (cytosol)
   Genes: Aliivibrio_finisterrensis_MAG_01__testmultiplegenomes.RAST.CDS.1588

7. 3R 3 Hydroxybutanoyl acyl carrier protein hydro lyase, EC 4.2.1.58
   3R 3 Hydroxybutanoyl acyl carrier protein <-> H2O + But-2-enoyl-[acyl-carrier protein]  (cytosol)
   Genes: Aliivibrio_finisterrensis_MAG_01__testmultiplegenomes.RAST.CDS.821

8. Butyryl acyl carrier protein malonyl CoA C acyltransferasedecarboxylating oxoacyl and enoyl reducing, EC 1.3.1.9, 2.3.1.86
   2 H+ + Nicotinamide adenine dinucleotide - reduced + But-2-enoyl-[acyl-carrier protein] -> Nicotinamide adenine dinucleotide + Butyryl-ACP (n-C4:0ACP)  (cytosol)
   Genes: Aliivibrio_finisterrensis_MAG_01__testmultiplegenomes.RAST.CDS.588

9. butyryl acyl carrier protein malonyl acyl carrier protein C acyltransferase decarboxylating, EC 2.3.1.179, 2.3.1.180, 2.3.1.41
   Butyryl-ACP (n-C4:0ACP) + Malonyl-[acyl-carrier protein] -> CO2 + ACP + 3 Oxohexanoyl acyl carrier protein  (cytosol)
   Genes: Aliivibrio_finisterrensis_MAG_01__testmultiplegenomes.RAST.CDS.1588

10. 3R 3 Hydroxybutanoyl acyl carrier protein hydro lyase, EC 2.3.1.85, 2.3.1.86, 4.2.1.58
   3 Hydroxyhexanoyl acp <-> H2O + Trans Hex 2 enoyl acp  (cytosol)
   Genes: Aliivibrio_finisterrensis_MAG_01__testmultiplegenomes.RAST.CDS.821

11. Hexanoyl acyl carrier protein malonyl CoA C acyltransferasedecarboxylating oxoacyl and enoyl reducing, EC 1.3.1.9, 2.3.1.86
   H+ + Nicotinamide adenine dinucleotide - reduced + Trans Hex 2 enoyl acp -> Nicotinamide adenine dinucleotide + Hexanoyl-ACP (n-C6:0ACP)  (cytosol)
   Genes: Aliivibrio_finisterrensis_MAG_01__testmultiplegenomes.RAST.CDS.588

12. hexanoyl acyl carrier protein malonyl acyl carrier protein C acyltransferase decarboxylating, EC 2.3.1.179, 2.3.1.180, 2.3.1.41
   H+ + Hexanoyl-ACP (n-C6:0ACP) + Malonyl-[acyl-carrier protein] -> CO2 + ACP + 3 Oxooctanoyl acyl carrier protein  (cytosol)
   Genes: Aliivibrio_finisterrensis_MAG_01__testmultiplegenomes.RAST.CDS.1588

13. 3R 3 Hydroxybutanoyl acyl carrier protein hydro lyase, EC 2.3.1.85, 2.3.1.86, 4.2.1.58
   3 Hydroxydodecanoyl acyl carrier protein <-> H2O + Trans Dodec 2 enoyl acyl carrier protein  (cytosol)
   Genes: Aliivibrio_finisterrensis_MAG_01__testmultiplegenomes.RAST.CDS.821

14. Dodecanoyl acyl carrier protein malonyl CoA C acyltransferasedecarboxylating oxoacyl and enoyl reducing, EC 1.3.1.9, 2.3.1.86
   2 H+ + Nicotinamide adenine dinucleotide - reduced + Trans Dodec 2 enoyl acyl carrier protein -> Nicotinamide adenine dinucleotide + Dodecanoyl-ACP (n-C12:0ACP)  (cytosol)
   Genes: Aliivibrio_finisterrensis_MAG_01__testmultiplegenomes.RAST.CDS.588

15. dodecanoyl acyl carrier protein malonyl acyl carrier protein C acyltransferase decarboxylating, EC 2.3.1.179, 2.3.1.180, 2.3.1.41
   Dodecanoyl-ACP (n-C12:0ACP) + Malonyl-[acyl-carrier protein] -> CO2 + ACP + 3 Oxotetradecanoyl acyl carrier protein  (cytosol)
   Genes: Aliivibrio_finisterrensis_MAG_01__testmultiplegenomes.RAST.CDS.1588

16. 3R 3 Hydroxypalmitoyl acyl carrier protein hydro lyase, EC 2.3.1.85, 2.3.1.86, 4.2.1.61
   3R 3 Hydroxypalmitoyl acyl carrier protein <-> H2O + Trans-Hexadec-2-enoyl-[acyl-carrier protein]  (cytosol)
   Genes: Aliivibrio_finisterrensis_MAG_01__testmultiplegenomes.RAST.CDS.821

17. Hexadecanoyl acyl carrier protein malonyl CoA C acyltransferasedecarboxylating oxoacyl and enoyl reducing, EC 1.3.1.9, 2.3.1.86
   H+ + Nicotinamide adenine dinucleotide - reduced + Trans-Hexadec-2-enoyl-[acyl-carrier protein] -> Nicotinamide adenine dinucleotide + Palmitoyl-ACP (n-C16:0ACP)  (cytosol)
   Genes: Aliivibrio_finisterrensis_MAG_01__testmultiplegenomes.RAST.CDS.588

18. 3R 3 Hydroxybutanoyl acyl carrier protein hydro lyase, EC 2.3.1.85, 2.3.1.86, 4.2.1.58
   3 Hydroxyoctanoyl acyl carrier protein <-> H2O + Trans Oct 2 enoyl acp  (cytosol)
   Genes: Aliivibrio_finisterrensis_MAG_01__testmultiplegenomes.RAST.CDS.821

19. Octanoyl acyl carrier protein malonyl CoA C acyltransferasedecarboxylating oxoacyl and enoyl reducing, EC 1.3.1.9, 2.3.1.86
   H+ + Nicotinamide adenine dinucleotide - reduced + Trans Oct 2 enoyl acp -> Nicotinamide adenine dinucleotide + Octanoyl-ACP (n-C8:0ACP)  (cytosol)
   Genes: Aliivibrio_finisterrensis_MAG_01__testmultiplegenomes.RAST.CDS.588

20. Octanoyl acyl carrier protein malonyl acyl carrier protein C acyltransferase decarboxylating, EC 2.3.1.179, 2.3.1.180, 2.3.1.41
   Octanoyl-ACP (n-C8:0ACP) + Malonyl-[acyl-carrier protein] -> CO2 + ACP + 3 Oxodecanoyl acyl carrier protein  (cytosol)
   Genes: Aliivibrio_finisterrensis_MAG_01__testmultiplegenomes.RAST.CDS.1588

21. Acyl acyl carrier protein malonyl acyl carrier protein C acyltransferase decarboxylating, EC 2.3.1.179, 2.3.1.180, 2.3.1.41
   Malonyl-[acyl-carrier protein] + Acetyl-ACP -> CO2 + ACP + Acetoacetyl-ACP  (cytosol)
   Genes: Aliivibrio_finisterrensis_MAG_01__testmultiplegenomes.RAST.CDS.1588

Genes: Aliivibrio_finisterrensis_MAG_01__testmultiplegenomes.RAST.CDS.826, Aliivibrio_finisterrensis_MAG_01__testmultiplegenomes.RAST.CDS.644, Aliivibrio_finisterrensis_MAG_01__testmultiplegenomes.RAST.CDS.1369, Aliivibrio_finisterrensis_MAG_01__testmultiplegenomes.RAST.CDS.1524, Aliivibrio_finisterrensis_MAG_01__testmultiplegenomes.RAST.CDS.1361, Aliivibrio_finisterrensis_MAG_01__testmultiplegenomes.RAST.CDS.588, Aliivibrio_finisterrensis_MAG_01__testmultiplegenomes.RAST.CDS.821, Aliivibrio_finisterrensis_MAG_01__testmultiplegenomes.RAST.CDS.1588

Subsystem: Fatty acid biosynthesis